EMBL GEMs Moraxella cuniculi DSM 21768, a genome-scale metabolic model of Moraxella cuniculi DSM 21768: subsystems with one or two reactions
The model file names no subsystems; reactions are grouped by the subsystem or pathway that their identifiers have in BiGG, VMH, KEGG or MetaCyc, so a group may be only a fragment of its pathway.

Benzoate degradation
1. 3-oxoadipyl-CoA thiolase (3OXCOAT), EC 2.3.1.174
   CoA + 3-Oxoadipyl-CoA → Acetyl-CoA + Succinyl-CoA  (cytosol)
   Genes: WP_076555694.1

Nitrogen metabolism
1. 4-(2-Aminoethyl)-1,2-benzenediol:oxygen oxidoreductase(deaminating)(flavin-containing) (42A12BOOXpp), EC 1.4.99.4
   Dopamine + H2O + O2 → 3,4-Dihydroxyphenylacetaldehyde + Hydrogen peroxide + Ammonium  (periplasm)
2. GLYCL 2 (GLYCL_2), EC 2.1.2.10
   CO2 + 5,10-Methylenetetrahydrofolate + NADH + Ammonium → Glycine + NAD+ + 5,6,7,8-Tetrahydrofolate  (cytosol)
   Genes: WP_076556029.1

Urea cycle and metabolism of amino groups
1. 4-Aminobutyraldehyde:NAD+ oxidoreductase (4ABUTD), EC 1.2.1.3
   4-Aminobutanal + H2O + NADP+ → 4-Aminobutanoate + 2 H+ + NADPH  (cytosol)
   Genes: WP_076554393.1

Tyrosine metabolism
1. 4 carboxy 2 hydroxymuconate 6 semialdehyde dehydrogenase (4C2HM6SADH), EC 1.2.1.60
   H2O + NAD+ + 2-Hydroxy-5-carboxymethylmuconate-Semialdehyde → 2 H+ + NADH + 5-Carboxymethyl-2-hydroxymuconate  (cytosol)
2. 2-hydroxyhepta-2,4-diene-1,7-dioate isomerase (HHDDI)
   2-Hydroxyhepta-2-4-dienedioate ⇌ 2-Oxohept-3-ene-1,7-dioate  (cytosol)
   Genes: WP_076554993.1

Aminosugars metabolism
1. Phosphoacetylglucosamine mutase (ACGAMPM), EC 5.4.2.3
   N-Acetyl-D-glucosamine 6-phosphate ⇌ N-Acetyl-D-glucosamine 1-phosphate  (cytosol)

Nucleotide Metabolism
1. Adenylate kinase (Inorganic triphosphate) (ADK2), EC 2.7.4.3
   AMP + Inorganic triphosphate ⇌ ADP + Diphosphate  (cytosol)
2. 5-Methylcytosine aminohydrolase (MCSNAH), EC 3.5.4.1
   H+ + H2O + 5-Methylcytosine ⇌ Ammonium + Thymine  (cytosol)
   Genes: WP_076555937.1

Thiamine metabolism
1. 4 amino 5 hydroxymethyl 2 methylpyrimidine synthetase (AHMMPS)
   5-amino-1-(5-phospho-D-ribosyl)imidazole + 2 H+ → 4-Amino-5-hydroxymethyl-2-methylpyrimidine + Glycolaldehyde + Phosphate  (cytosol)

IMP Biosynthesis
1. Phosphoribosylaminoimidazole carboxylase (AIRCr), EC 4.1.1.21
   5-amino-1-(5-phospho-D-ribosyl)imidazole + CO2 ⇌ 5-amino-1-(5-phospho-D-ribosyl)imidazole-4-carboxylate + H+  (cytosol)
   Genes: WP_076554147.1 and WP_076554149.1

Redox Metabolism
1. Aldehyde dehydrogenase  formaldehyde  NAD (ALDD1), EC 1.2.1.46
   Formaldehyde + H2O + NAD+ → Formate + 2 H+ + NADH  (cytosol)
   Genes: WP_076555679.1

Sulfur metabolism
1. Aminoacetaldehyde oxidation (ALDD31)
   Aminoacetaldehyde + H2O + NAD+ → Glycine + 2 H+ + NADH  (cytosol)
   Genes: WP_076554393.1
2. Adenosine 5'-phosphosulfate reductase; (APSR), EC 1.8.4.10
   Adenosine 5'-phosphosulfate + Reduced thioredoxin → AMP + 2 H+ + Sulfite + Oxidized thioredoxin  (cytosol)
   Genes: WP_076554583.1

Glycine, serine and threonine metabolism
1. Betaine-aldehyde dehydrogenase (BETALDHx), EC 1.2.1.8
   Betaine aldehyde + H2O + NAD+ → Glycine betaine + 2 H+ + NADH  (cytosol)
   Genes: WP_076555679.1
2. SER AL (SER_AL), EC 4.3.1.19
   L-Serine → H+ + Pyruvate + Ammonia  (cytosol)
   Genes: WP_076555369.1

Alternate Carbon and Nitrogen source, Amines and Polyamines Metabolism
1. Betaine-aldehyde dehydrogenase (BETALDHy), EC 1.2.1.8
   Betaine aldehyde + H2O + NADP+ → Glycine betaine + 2 H+ + NADPH  (cytosol)
   Genes: WP_076555679.1
2. CHOLINE-SULFATASE-RXN (CHOLSH), EC 3.1.6.6
   H2O + Choline sulfate → Choline + H+ + Sulfate  (cytosol)

Aromatic Compound degradation
1. Benzoylsuccinyl-CoA thiolase (BSCT)
   CoA + 4 H+ + O-Succinylbenzoyl-CoA ⇌ Succinyl-CoA + Benzoyl-CoA  (cytosol)
2. Succinyl:benzoate CoA transferase (SUCBZT1)
   4 H+ + Succinyl-CoA + Benzoate ⇌ Succinate + Benzoyl-CoA  (cytosol)

Other Amino Acid Metabolism
1. Choline dehydrogenase (CHOLD), EC 1.1.1.1
   Choline + NAD+ → Betaine aldehyde + H+ + NADH  (cytosol)

Transport, ABC system
1. Choline sulfate ABC transporter (CHOLSabc)
   ATP [cytosol] + H2O [cytosol] + Choline sulfate [periplasm] → ADP [cytosol] + H+ [cytosol] + Phosphate [cytosol] + Choline sulfate [cytosol]

Purine metabolism
1. Deoxyadenosine kinase (DADNK), EC 2.7.1.76
   ATP + Deoxyadenosine → ADP + DAMP + H+  (cytosol)
2. Deoxyguanosine kinase (DGNSK), EC 2.7.1.113, 2.7.1.145, 2.7.1.74
   ATP + Deoxyguanosine → ADP + DGMP + H+  (cytosol)

Pyrimidine metabolism
1. DCTP deaminase (DCTPD2), EC 3.5.4.13
   CTP + H+ + H2O → Ammonium + UTP  (cytosol)
   Genes: WP_076555425.1
2. Nucleoside-triphosphatase (UTP) (NTP7), EC 3.6.1.5
   H2O + UTP → H+ + Phosphate + UDP  (cytosol)
   Genes: WP_076556158.1

Riboflavin metabolism
1. GTP cyclohydrolase II (GTPCII)
   GTP + 3 H2O → Formate + 2 H+ + Diphosphate + 2 5 Diamino 6 hydroxy 4 5 phosphoribosylamino pyrimidine  (cytosol)
   Genes: WP_076554622.1 or WP_076554819.1
2. Diaminohydroxyphosphoribosylaminopyrimidine deaminase (DHPPDA)
   H+ + H2O + 2 5 Diamino 6 hydroxy 4 5 phosphoribosylamino pyrimidine → 5-Amino-6-(5'-phosphoribosylamino)uracil + Ammonium  (cytosol)
   Genes: WP_076554631.1

Phosphate and sulfur
1. FMN dependent monooxygenase  taurine (FDMO4_1)
   O2 + Taurine + Flavin mononucleotide reduced → FMN + H+ + H2O + Sulfite + Aminoacetaldehyde  (cytosol)

Energy Metabolism
1. Quinon:iron(III) oxidoreductase (FERIRDe)
   2 Fe3+ [extracellular space] + Ubiquinol [cytosol] → 2 Fe2+ [extracellular space] + 2 H+ [extracellular space] + Ubiquinone [cytosol]

Membrane bioenergetics
1. FMN reductase  NADPH dependent (FMNRy)
   FMN + H+ + NADPH → NADP+ + Flavin mononucleotide reduced  (cytosol)
   Genes: WP_076556231.1

Galactose metabolism
1. Beta-glucuronidase (tryptophanyl) (GLCAASE3)
   H2O + Tryptophanyl-beta-D-glucuronide → D-Glucuronate + H+ + L-Tryptophan  (cytosol)
2. Glucuronosyltransferase (tryptophanyl) (GLCURT)
   L-Tryptophan + UDP-D-glucuronate ⇌ UDP + Tryptophanyl-beta-D-glucuronide  (cytosol)

Glyoxylate and dicarboxylate metabolism
1. Glyoxylate oxidase (GLXO1)
   Glyoxylate + H2O + NAD+ → 2 H+ + NADH + Oxalate  (cytosol)
   Genes: WP_076554393.1 or WP_076555679.1

Glycerolipid metabolism
1. D-Glyceraldehyde dehydrogenase (GLYALDDr), EC 1.2.1.3
   D-Glyceraldehyde + H2O + NAD+ → (R)-Glycerate + 2 H+ + NADH  (cytosol)
   Genes: WP_076554393.1 or WP_076555679.1

Butanoate metabolism
1. HCO3 equilibration reaction (HCO3E), EC 4.2.1.1
   CO2 + H2O ⇌ H+ + Bicarbonate  (cytosol)
   Genes: WP_076554837.1 (can also be spontaneous)

Fructose and mannose metabolism
1. Mannose 1 phosphate guanylyltransferase (MAN1PT), EC 2.7.7.13
   GTP + H+ + D-Mannose 1-phosphate → GDP-D-mannose + Diphosphate  (cytosol)
   Genes: WP_076555265.1

Polyprenyl Metabolism
1. 2C-methyl-D-erythritol 2,4 cyclodiphosphate dehydratase (MECDPDH)
   2-C-methyl-D-erythritol 2,4-cyclodiphosphate + H+ → 1-hydroxy-2-methyl-2-(E)-butenyl 4-diphosphate + H2O  (cytosol)
   Genes: WP_076555246.1

Wood Ljungadhl Pathway
1. 5,10-methylenetetrahydrofolate reductase (Ferredoxin) Electron bifurcating (MTHFR5)
   H+ + 5,10-Methylenetetrahydrofolate + 2 NADH + Ferredoxin (oxidized form 4:2) ⇌ 5-Methyltetrahydrofolate + 2 NAD+ + Ferredoxin (reduced form 4:2)  (cytosol)

Oxidoreduction of electron transfer metabolites
1. NADH dehydrogenase (ubiquinone-8 & 3.5 protons) (NADH6), EC 1.6.5.3
   4.5 H+ [cytosol] + NADH [cytosol] + Ubiquinone-8 [cytosol] → NAD+ [cytosol] + Ubiquinol-8 [cytosol] + 3.5 H+ [extracellular space]
   Genes: WP_076555379.1 and WP_076555380.1 and WP_076555381.1 and WP_076555382.1 and WP_076555384.1 and WP_076555385.1 and WP_076555386.1 and WP_076555387.1 and WP_076555394.1 and WP_076555398.1 and WP_076555399.1 and WP_076555446.1 and WP_078310271.1
2. Succinyl-coA reductase (NADPH) (SSCOARy), EC 1.2.1.76
   H+ + NADPH + Succinyl-CoA ⇌ CoA + NADP+ + Succinic semialdehyde  (cytosol)
   Genes: WP_076554969.1

Other
1. Ammomnium proton dissociation (NH3c)
   H+ + Ammonia ⇌ Ammonium  (cytosol)
   Genes: none (spontaneous)

Biomass and maintenance functions
1. Nucleoside-triphosphatase (ATP) (NTP1), EC 3.6.4.9
   ATP + H2O → ADP + H+ + Phosphate  (cytosol)
   Genes: WP_076554178.1 or WP_076554658.1 or WP_076555448.1
2. ATP maintenance requirement (ATPM), EC 3.6.1.15, 3.6.1.3, 3.6.1.5
   ATP + H2O → ADP + H+ + Phosphate  (cytosol)
   Genes: none (spontaneous)

Nitrite metabolism
1. NTRARz
   Nitrate + Reduced thioredoxin → H2O + Nitrite + Oxidized thioredoxin  (cytosol)
   Genes: WP_076554748.1

Gluconeogenesis
1. Pyruvate dehydrogenase (lipoamide) (PDHa), EC 1.2.4.1
   H+ + Pyruvate + Lipoamide → CO2 + S-Acetyldihydrolipoamide  (cytosol)
   Genes: WP_076555021.1
2. Pyruvate dehydrogenase (dihydrolipoamide) reversible (PDHbr), EC 2.3.1.12
   CoA + S-Acetyldihydrolipoamide ⇌ Acetyl-CoA + Dihydrolipoamide  (cytosol)
   Genes: WP_076555020.1

Respiration
1. Polyphosphate kinase (PPK2r)
   ATP + Diphosphate → ADP + Inorganic triphosphate  (cytosol)
   Genes: WP_076555085.1 or WP_076555161.1
2. Polyphosphate kinase (PPKr)
   ATP + Phosphate → ADP + Diphosphate  (cytosol)
   Genes: WP_076555161.1

Vitamin B6 metabolism
1. Pyridoxine oxidase (PYDXNO), EC 1.4.3.5
   O2 + Pyridoxine → Hydrogen peroxide + Pyridoxal  (cytosol)
   Genes: WP_076555402.1

Pyridoxine Metabolism
1. Pyridoxal oxidase (PYDXO), EC 1.4.3.5
   2 Hydrogen peroxide + Pyridoxamine → 2 H2O + Ammonium + 0.5 O2 + Pyridoxal  (cytosol)
   Genes: WP_076555402.1

Nucleotides
1. Sulfate adenylyltransferase (SADT), EC 2.7.7.4
   ATP + H+ + Sulfate → Adenosine 5'-phosphosulfate + Diphosphate  (cytosol)
   Genes: WP_076554581.1 and WP_076554582.1

Alanine, aspartate and glutamate metabolism
1. Serine-pyruvate aminotransferase (SPTc), EC 2.6.1.51
   Pyruvate + L-Serine ⇌ L-Alanine + Hydroxypyruvate  (cytosol)
   Genes: WP_076554901.1

Cofactor and Prosthetic Group Metabolism
1. Hydrogen peroxide reductase (thioredoxin) (THIORDXi), EC 1.11.1.16
   Hydrogen peroxide + Reduced thioredoxin → 2 H2O + Oxidized thioredoxin  (cytosol)
   Genes: WP_076555753.1 and WP_076555854.1

Tryptophan metabolism
1. Tryptophan transaminase (TRPTA), EC 2.6.1.27
   2-Oxoglutarate + L-Tryptophan ⇌ L-Glutamate + Indolepyruvate  (cytosol)
   Genes: WP_076555567.1